A KEGG organism pathway
Organism: Klebsiella sp. CTHL.F3a (Prokaryotes > Bacteria > Enterobacteria > Klebsiella)
The steps and any description are KEGG's general ones. This genome's genes are matched to them by orthology.

Reaction sequence 1
1. UDP-glucose => UDP-glucuronate. UDP-glucose + H2O + 2 NAD+ <=> UDP-glucuronate + 2 NADH + 2 H+ (R00286, EC 1.1.1.22). Catalysed by UDPglucose 6-dehydrogenase: ugd (K7H21_09390).
2. UDP-glucuronate => UDP-L-Ara4O. UDP-glucuronate + NAD+ <=> UDP-L-Ara4O + CO2 + NADH + H+ (R07658, EC 1.1.1.305). Catalysed by UDP-4-amino-4-deoxy-L-arabinose formyltransferase / UDP-glucuronic acid dehydrogenase (UDP-4-keto-hexauronic acid decarboxylating): arnA (K7H21_01525).
3. UDP-L-Ara4O => UDP-L-Ara4N. UDP-L-Ara4O + L-Glutamate <=> UDP-L-Ara4N + 2-Oxoglutarate (R07659, EC 2.6.1.87). Catalysed by UDP-4-amino-4-deoxy-L-arabinose-oxoglutarate aminotransferase: arnB (K7H21_01515).
4. UDP-L-Ara4N => UDP-L-Ara4FN. 10-Formyltetrahydrofolate + UDP-L-Ara4N <=> Tetrahydrofolate + UDP-L-Ara4FN (R07660, EC 2.1.2.13). Catalysed by UDP-4-amino-4-deoxy-L-arabinose formyltransferase / UDP-glucuronic acid dehydrogenase (UDP-4-keto-hexauronic acid decarboxylating): arnA.
5. UDP-L-Ara4FN => Undecaprenyl phosphate alpha-L-Ara4FN. UDP-L-Ara4FN + di-trans,poly-cis-Undecaprenyl phosphate <=> Undecaprenyl phosphate alpha-L-Ara4FN + UDP (R07661, EC 2.4.2.53). Catalysed by undecaprenyl-phosphate 4-deoxy-4-formamido-L-arabinose transferase: arnC (K7H21_01520).
6. Undecaprenyl phosphate alpha-L-Ara4FN => Undecaprenyl phosphate alpha-L-Ara4N. Undecaprenyl phosphate alpha-L-Ara4FN + H2O <=> Undecaprenyl phosphate alpha-L-Ara4N + Formate (R07662, EC 3.5.1.-). Catalysed by undecaprenyl phosphate-alpha-L-ara4FN deformylase: K7H21_01530.

Reaction sequence 2
1. Sedoheptulose 7-phosphate <=> D-glycero-beta-D-manno-Heptose 7-phosphate (R05645, EC 5.3.1.28). Catalysed by D-sedoheptulose 7-phosphate isomerase: lpcA (K7H21_22760).
2. D-glycero-beta-D-manno-Heptose 7-phosphate => D-glycero-beta-D-manno-Heptose 1,7-bisphosphate. ATP + D-glycero-beta-D-manno-Heptose 7-phosphate <=> ADP + D-glycero-beta-D-manno-Heptose 1,7-bisphosphate (R05646, EC 2.7.1.167). Catalysed by D-beta-D-heptose 7-phosphate kinase / D-beta-D-heptose 1-phosphate adenosyltransferase: hldE (K7H21_03540).
3. D-glycero-beta-D-manno-Heptose 1,7-bisphosphate => D-glycero-beta-D-manno-Heptose 1-phosphate. D-glycero-beta-D-manno-Heptose 1,7-bisphosphate + H2O <=> D-glycero-beta-D-manno-Heptose 1-phosphate + Orthophosphate (R05647, EC 3.1.3.82). Catalysed by D-glycero-D-manno-heptose 1,7-bisphosphate phosphatase: gmhB (K7H21_22860).
4. D-glycero-beta-D-manno-Heptose 1-phosphate => ADP-D-glycero-beta-D-manno-heptose. ATP + D-glycero-beta-D-manno-Heptose 1-phosphate <=> Diphosphate + ADP-D-glycero-beta-D-manno-heptose (R05644, EC 2.7.7.70). Catalysed by D-beta-D-heptose 7-phosphate kinase / D-beta-D-heptose 1-phosphate adenosyltransferase: hldE.
5. ADP-D-glycero-beta-D-manno-heptose <=> ADP-L-glycero-beta-D-manno-heptose (R05176, EC 5.1.3.20). Catalysed by ADP-L-glycero-D-manno-heptose 6-epimerase: rfaD (K7H21_00725).

Reaction sequence 3
1. D-Ribulose 5-phosphate <=> D-Arabinose 5-phosphate. D-Arabinose 5-phosphate <=> D-Ribulose 5-phosphate (R01530, EC 5.3.1.13). Catalysed by arabinose-5-phosphate isomerase: kdsD (K7H21_02740).
2. D-Arabinose 5-phosphate => 3-Deoxy-D-manno-octulosonate 8-phosphate. 3-Deoxy-D-manno-octulosonate 8-phosphate + Orthophosphate <=> Phosphoenolpyruvate + D-Arabinose 5-phosphate + H2O (R03254, EC 2.5.1.55). Catalysed by 2-dehydro-3-deoxyphosphooctonate aldolase (KDO 8-P synthase): kdsA (K7H21_11275).
3. 3-Deoxy-D-manno-octulosonate 8-phosphate => 3-Deoxy-D-manno-octulosonate. 3-Deoxy-D-manno-octulosonate 8-phosphate + H2O <=> 3-Deoxy-D-manno-octulosonate + Orthophosphate (R03350, EC 3.1.3.45). Catalysed by 3-deoxy-D-manno-octulosonate 8-phosphate phosphatase (KDO 8-P phosphatase): kdsC (K7H21_02735).
4. 3-Deoxy-D-manno-octulosonate => CMP-3-deoxy-D-manno-octulosonate. CTP + 3-Deoxy-D-manno-octulosonate <=> Diphosphate + CMP-3-deoxy-D-manno-octulosonate (R03351, EC 2.7.7.38). Catalysed by 3-deoxy-manno-octulosonate cytidylyltransferase (CMP-KDO synthetase): kdsB (K7H21_18075).

Reaction sequence 4
1. D-Glucose 1-phosphate => dTDP-glucose. dTTP + D-Glucose 1-phosphate <=> Diphosphate + dTDP-glucose (R02328, EC 2.7.7.24). Catalysed by glucose-1-phosphate thymidylyltransferase: rfbA (K7H21_26965).
2. dTDP-glucose => dTDP-4-oxo-6-deoxy-D-glucose. dTDP-glucose <=> dTDP-4-oxo-6-deoxy-D-glucose + H2O (R06513, EC 4.2.1.46). Catalysed by dTDP-glucose 4,6-dehydratase: rffG (K7H21_26970).
3. dTDP-4-oxo-6-deoxy-D-glucose => dTDP-4-amino-4,6-dideoxy-D-galactose. dTDP-4-amino-4,6-dideoxy-D-galactose + 2-Oxoglutarate <=> dTDP-4-oxo-6-deoxy-D-glucose + L-Glutamate (R04438, EC 2.6.1.59). Catalysed by dTDP-4-amino-4,6-dideoxygalactose transaminase: rffA (K7H21_26955).
4. dTDP-4-amino-4,6-dideoxy-D-galactose => dTDP-4-acetamido-4,6-dideoxy-alpha-D-galactose. Acetyl-CoA + dTDP-4-amino-4,6-dideoxy-D-galactose <=> CoA + dTDP-4-acetamido-4,6-dideoxy-alpha-D-galactose (R10142, EC 2.3.1.210). Catalysed by dTDP-4-amino-4,6-dideoxy-D-galactose acyltransferase: rffC (K7H21_26960).

Reaction sequence 5
1. UDP-N-acetyl-alpha-D-glucosamine <=> UDP-N-acetyl-D-mannosamine (R00420, EC 5.1.3.14). Catalysed by UDP-N-acetylglucosamine 2-epimerase (non-hydrolysing): wecB (K7H21_26980).
2. UDP-N-acetyl-D-mannosamine => UDP-N-acetyl-D-mannosaminouronate. UDP-N-acetyl-D-mannosamine + 2 NAD+ + H2O <=> UDP-N-acetyl-D-mannosaminouronate + 2 NADH + 2 H+ (R03317, EC 1.1.1.336). Catalysed by UDP-N-acetyl-D-mannosaminuronic acid dehydrogenase: wecC (K7H21_26975).

Reaction sequence 6 (genes listed for only part of it)
1. Sedoheptulose 7-phosphate <=> D-glycero-alpha-D-manno-Heptose 7-phosphate (R09769, EC 5.3.1.28). Catalysed by D-sedoheptulose 7-phosphate isomerase: lpcA.
2. D-glycero-alpha-D-manno-Heptose 7-phosphate => D-glycero-alpha-D-manno-Heptose 1,7-bisphosphate. Reaction R09770. No gene is listed for this step.
3. D-glycero-alpha-D-manno-Heptose 1,7-bisphosphate => D-glycero-alpha-D-manno-Heptose 1-phosphate. D-glycero-alpha-D-manno-Heptose 1,7-bisphosphate + H2O <=> D-glycero-alpha-D-manno-Heptose 1-phosphate + Orthophosphate (R09771, EC 3.1.3.83). Catalysed by D-glycero-D-manno-heptose 1,7-bisphosphate phosphatase: gmhB.
4. D-glycero-alpha-D-manno-Heptose 1-phosphate => GDP-D-glycero-alpha-D-manno-heptose. Reaction R09772. No gene is listed for this step.

Further reactions
- N-Acetyl-D-mannosamine => N-Acetyl-D-mannosamine 6-phosphate. ATP + N-Acetyl-D-mannosamine <=> ADP + N-Acetyl-D-mannosamine 6-phosphate (R02705, EC 2.7.1.60). Catalysed by N-acylmannosamine kinase: K7H21_27985.
- D-Mannose 1-phosphate <=> GDP-mannose. GTP + D-Mannose 1-phosphate <=> Diphosphate + GDP-mannose (R00885, EC 2.7.7.13). Catalysed by mannose-1-phosphate guanylyltransferase: K7H21_09380.
- N-Acetylneuraminate => N-Acetyl-D-mannosamine. N-Acetylneuraminate <=> N-Acetyl-D-mannosamine + Pyruvate (R01811, EC 4.1.3.3). Catalysed by N-acetylneuraminate lyase: K7H21_24795, K7H21_28005.
- D-Glucose 1-phosphate <=> UDP-glucose. UTP + D-Glucose 1-phosphate <=> Diphosphate + UDP-glucose (R00289, EC 2.7.7.9). Catalysed by UTP--glucose-1-phosphate uridylyltransferase: galF (K7H21_09295), galU (K7H21_11440).
- N-Acetyl-alpha-D-glucosamine 1-phosphate => UDP-N-acetyl-alpha-D-glucosamine. UTP + N-Acetyl-alpha-D-glucosamine 1-phosphate <=> Diphosphate + UDP-N-acetyl-alpha-D-glucosamine (R00416, EC 2.7.7.23). Catalysed by bifunctional UDP-N-acetylglucosamine pyrophosphorylase / glucosamine-1-phosphate N-acetyltransferase: glmU (K7H21_27900).

The pathway described above: O-Antigen nucleotide sugar biosynthesis - Klebsiella sp. CTHL.F3a
KEGG pathway klc00541
Class: Metabolism > Glycan biosynthesis and metabolism

Modules complete in this genome
- CMP-KDO biosynthesis, ribulose-5P => CMP-KDO (M00063)
- ADP-LDmanHep biosynthesis, sedoheptulose-7P => ADP-LDmanHep (M00064)
- Und-P-alpha-L-Ara4N biosynthesis, UDP-Glc => UDP-L-Ara4FN => Und-P-alpha-L-Ara4N (M00761)
- UDP-ManNAcA biosynthesis, UDP-GlcNAc => UDP-ManNAcA (M01014)
- dTDP-D-Fuc4NAc biosynthesis, Glc-1P => dTDP-D-Fuc4NAc (M01025)
